# A6KM34
Organism: Rattus norvegicus (translated from human by orthology)
Evidence: text mining, prediction, high-throughput screens or automatic expansion of pathway diagrams; not curated as such by hand
Identifier: A6KM34

Text-mined or predicted regulation:
1. A6HC66 acts on A6KM34 [REACH; PMID 26751287]
2. Lyn (Tyrosine-protein kinase Lyn) acts on A6KM34 [NetworKIN; PMID 17570479]
3. A6HC66 induces transcription of A6KM34 [ExTRI; PMID 23928995]
4. Epas1 induces transcription of A6KM34 [ExTRI; PMID 23928995]
5. Hnf4a induces transcription of A6KM34 [ExTRI, PAZAR, DoRothEA confidence D; PMID 20026641]
6. Myc (Myc proto-oncogene protein) induces transcription of A6KM34 [ExTRI; PMID 20026641]
7. Transcription factors without a cited paper, each regulates transcription of A6KM34: A0A8I5ZMQ8, Tfap2c [ENCODE-proximal, PAZAR, DoRothEA confidence D]; A6HRJ3, A6IXY6, Mbd3 [ReMap, DoRothEA confidence D]; Ets1, Foxp1, Zfp263 [PAZAR, DoRothEA confidence D]; Klf5 [ARACNe-GTEx, HOCOMOCO, ReMap, DoRothEA confidence B]; Rad21 [ENCODE-proximal]; Sox9, Zeb1 [ARACNe-GTEx, ReMap, DoRothEA confidence C]; Tfap2a [ARACNe-GTEx, ENCODE-proximal, ReMap, DoRothEA confidence C]